A KEGG organism pathway
Organism: Thiorhodovibrio litoralis (Prokaryotes > Bacteria > other Gammaproteobacteria > Thiorhodovibrio)
Projected from a reference pathway through KEGG orthologs, so not all of it need apply to this organism.

## Genes
* fliE (Thiosp_04408): Flagellar hook-basal body complex protein FliE [K02408]
* fliF (Thiosp_04407): Flagellar M-ring protein [K02409]
* fliG (Thiosp_04406): Flagellar motor switch protein FliG [K02410]
* Thiosp_04405: flagellar assembly protein H [K02411]
* fliI (Thiosp_04404): Flagellum-specific ATP synthase [K02412; EC 7.4.2.8]
* Thiosp_00341: flagellar basal body-associated protein FliL [K02415]
* Thiosp_03578: flagellar basal body-associated protein FliL-like protein [K02415]
* fliM (Thiosp_00340): Flagellar motor switch protein FliM [K02416]
* fliN (Thiosp_00339): Flagellar motor switch protein FliN [K02417]
* fliO (Thiosp_00338): Flagellar protein FliO [K02418]
* fliP (Thiosp_00337): Flagellar biosynthetic protein FliP precursor [K02419]
* fliQ (Thiosp_00336): Flagellar biosynthetic protein FliQ [K02420]
* fliR (Thiosp_00335): Flagellar biosynthetic protein FliR [K02421]
* flhA (Thiosp_00333): Flagellar biosynthesis protein FlhA [K02400]
* flhB_2 (Thiosp_00334): Flagellar biosynthetic protein FlhB [K02401]
* flgA (Thiosp_00317): Flagella basal body P-ring formation protein FlgA precursor [K02386]
* flgB (Thiosp_00314): Putative proximal rod protein [K02387]
* flgC (Thiosp_00313): Putative proximal rod protein [K02388]
* flgD (Thiosp_00312): Basal-body rod modification protein FlgD [K02389]
* flgE (Thiosp_00311): Flagellar hook protein FlgE [K02390]
* flgF (Thiosp_00310): Putative proximal rod protein [K02391]
* flgG (Thiosp_00309): Distal rod protein [K02392]
* flgH (Thiosp_00308): Basal body L-ring protein [K02393]
* flgI (Thiosp_00307): Basal body P-ring protein [K02394]
* flgJ (Thiosp_00306): Peptidoglycan hydrolase FlgJ [K02395]
* flgK (Thiosp_00305): Flagellar hook-associated protein 1 [K02396]
* flgL (Thiosp_00304): Hook-filament junction protein [K02397]
* flaB1 (Thiosp_00043): Class B [K02406]
* fliC_1 (Thiosp_01323): A-type flagellin [K02406]
* fliC_2 (Thiosp_01326): A-type flagellin [K02406]
* fliC_3 (Thiosp_01354): A-type flagellin [K02406]
* fliD (Thiosp_01328): Flagellar cap protein [K02407]
* fliS (Thiosp_01329): Flagellar protein FliS [K02422]
* pomA_1 (Thiosp_00325): Chemotaxis protein PomA [K02556]
* pomA_2 (Thiosp_04621): Chemotaxis protein PomA [K02556]
* motB_1 (Thiosp_00324): Chemotaxis protein MotB [K02557]
* motB_2 (Thiosp_04620): Chemotaxis protein MotB [K02557]
* Thiosp_00318: flagellar biosynthesis anti-sigma factor FlgM [K02398]
* rpoD (Thiosp_02643): Sigma-70 [K03086]
* glnG_2 (Thiosp_04410): Nitrogen regulation protein NR(I) [K10941]
* flhC (Thiosp_02036): Flagellar transcriptional regulator FlhC [K02402]
* rpoN1 (Thiosp_04350): RNA polymerase sigma-54 factor 1 [K03092]
* luxO_2 (Thiosp_04409): Regulatory protein LuxO [K10943]
* fliA (Thiosp_00330): Sigma-F factor [K02405]

This pathway is Flagellar assembly - Thiorhodovibrio litoralis.
KEGG pathway tlr02040
Class: Cellular Processes > Cell motility
